# ATP-dependent chromatin remodeling - Cercocebus atys (sooty mangabey)
KEGG pathway caty03082
Organism: Cercocebus atys (sooty mangabey) (Eukaryotes > Animals > Mammals > Primates)
Genes are placed on KEGG's reference pathway by orthology. The organism may not use every step.
Class: Genetic Information Processing > Chromosome

Genes:
  POLE3 (105600866): DNA polymerase epsilon subunit 3 [K02326; EC 2.7.7.7]
  RUVBL1 (105585873): ruvB-like 1 [K04499; EC 5.6.2.4]
  UCHL5 (105591217): ubiquitin carboxyl-terminal hydrolase isozyme L5 isoform X1 [K05610; EC 3.4.19.12]
  105574978: LOW QUALITY PROTEIN: actin-like [K05692]
  105577106: LOW QUALITY PROTEIN: actin, alpha skeletal muscle-like [K05692]
  ACTG1 (105588610): actin, cytoplasmic 2 [K05692]
  ACTB (105598339): actin, cytoplasmic 1 [K05692]
  HDAC2 (105581404): histone deacetylase 2 [K06067; EC 3.5.1.98]
  HDAC1 (105594824): histone deacetylase 1 isoform X1 [K06067; EC 3.5.1.98]
  TRRAP (105584374): transformation/transcription domain-associated protein [K08874]
  YY2 (105574629): transcription factor YY [K09201]
  YY1 (105596692): transcription factor YY [K09201]
  RBBP4 (105594816): histone-binding protein RBBP4 [K10752]
  105572092: histone H2A.Z-like [K11251]
  105572636: histone H2A type 1-A [K11251]
  105572649: histone H2A type 1 [K11251]
  105572659: histone H2A type 1-C [K11251]
  105572669: histone H2A type 1 [K11251]
  105572674: histone H2A type 1-D [K11251]
  105573760: histone H2A-Bbd type 2/3 [K11251]
  105582501: histone H2AX [K11251]
  105585119: histone H2A.J [K11251]
  105590173: histone H2A type 2-C [K11251]
  105590174: histone H2A type 2-B [K11251]
  105592902: histone H2A type 2-A [K11251]
  105593168: histone H2A type 1 [K11251]
  105593171: histone H2A type 1 [K11251]
  105593175: histone H2A type 1-H-like [K11251]
  105593178: histone H2A type 1 [K11251]
  105593180: histone H2A type 1-J [K11251]
  105593193: histone H2A type 1-H [K11251]
  105593196: histone H2A type 1 [K11251]
  105596899: histone H2A.V isoform X1 [K11251]
  105597270: core histone macro-H2A.2 [K11251]
  105597695: histone H2A type 3 [K11251]
  105599793: core histone macro-H2A.1 isoform X1 [K11251]
  KAT5 (105577429): histone acetyltransferase KAT5 [K11304; EC 2.3.1.48]
  ING3 (105598490): inhibitor of growth protein 3 [K11319]
  EP400 (105591067): E1A-binding protein p400 [K11320; EC 5.6.2.-]
  BRD8 (105599831): bromodomain-containing protein 8 [K11321]
  EPC2 (105575958): enhancer of polycomb-like protein [K11322]
  EPC1 (105596976): enhancer of polycomb-like protein [K11322]
  DMAP1 (105594619): DNA methyltransferase 1-associated protein 1 [K11324]
  RUVBL2 (105595267): ruvB-like 2 isoform X1 [K11338; EC 5.6.2.3]
  MORF4L1 (105571731): mortality factor 4-like protein 1 [K11339]
  105585511: mortality factor 4-like protein 1 [K11339]
  ACTL6A (105597721): actin-like protein 6A [K11340]
  YEATS4 (105581005): YEATS domain-containing protein 4 [K11341]
  MORF4L2 (105574306): mortality factor 4-like protein 2 [K11342]
  MRGBP (105592347): MRG-binding protein [K11343]
  MEAF6 (105594750): chromatin modification-related protein EAF6 [K11344]
  MBD2 (105592482): methyl-CpG-binding domain protein 2 [K11590]
  MBD3 (105591725): methyl-CpG-binding domain protein 3 [K11591]
  CHD3 (105582069): chromodomain-helicase-DNA-binding protein 3 [K11642; EC 5.6.2.-]
  CHD4 (105583020): chromodomain-helicase-DNA-binding protein 4 [K11643; EC 5.6.2.-]
  SMARCA2 (105584126): SWI/SNF-related matrix-associated actin-dependent regulator of chromatin subfamily A member 2/4 [K11647; EC 5.6.2.-]
  SMARCA4 (105601465): SWI/SNF-related matrix-associated actin-dependent regulator of chromatin subfamily A member 2/4 [K11647; EC 5.6.2.-]
  SMARCB1 (105599384): SWI/SNF-related matrix-associated actin-dependent regulator of chromatin subfamily B member 1 [K11648]
  SMARCC1 (105573633): SWI/SNF-related matrix-associated actin-dependent regulator of chromatin subfamily C [K11649]
  SMARCC2 (105587307): SWI/SNF-related matrix-associated actin-dependent regulator of chromatin subfamily C [K11649]
  SMARCD1 (105580360): SWI/SNF-related matrix-associated actin-dependent regulator of chromatin subfamily D [K11650]
  SMARCD3 (105584749): SWI/SNF-related matrix-associated actin-dependent regulator of chromatin subfamily D [K11650]
  SMARCD2 (105590744): SWI/SNF-related matrix-associated actin-dependent regulator of chromatin subfamily D [K11650]
  SMARCE1 (105579586): SWI/SNF-related matrix-associated actin-dependent regulator of chromatin subfamily E member 1 [K11651]
  ACTL6B (105584441): actin-like protein 6B [K11652]
  ARID1B (105588879): AT-rich interactive domain-containing protein 1 [K11653]
  ARID1A (105594924): AT-rich interactive domain-containing protein 1 [K11653]
  SMARCA5 (105580770): SWI/SNF-related matrix-associated actin-dependent regulator of chromatin subfamily A member 5 [K11654; EC 5.6.2.-]
  BAZ1A (105589057): bromodomain adjacent to zinc finger domain protein 1A [K11655]
  CHRAC1 (105581153): chromatin accessibility complex protein 1 [K11656]
  RSF1 (105578693): remodeling and spacing factor 1 [K11657]
  BAZ1B (105593443): bromodomain adjacent to zinc finger domain protein 1B [K11658]
  RBBP7 (105574669): histone-binding protein RBBP7 [K11659]
  MTA2 (105577554): metastasis-associated protein MTA [K11660]
  MTA1 (105596785): metastasis-associated protein MTA [K11660]
  MTA3 (105597099): metastasis-associated protein MTA [K11660]
  SRCAP (105599231): helicase SRCAP/SWR1 [K11661; EC 5.6.2.-]
  ACTR6 (105573334): actin-related protein 6 isoform X1 [K11662]
  ZNHIT1 (105593408): zinc finger HIT domain-containing protein 1 [K11663]
  VPS72 (105590221): vacuolar protein sorting-associated protein 72 [K11664]
  INO80 (105574190): chromatin-remodeling ATPase INO80 [K11665; EC 5.6.2.-]
  INO80B (105596861): INO80 complex subunit B [K11666]
  INO80C (105592581): INO80 complex subunit C [K11667]
  INO80D (105580082): INO80 complex subunit D [K11668]
  INO80E (105598951): INO80 complex subunit E [K11669]
  TFPT (105595662): TCF3 fusion partner [K11670]
  NFRKB (105582700): nuclear factor related to kappa-B-binding protein [K11671]
  105575333: actin-related protein 5 [K11672]
  ACTR5 (105582382): actin-related protein 5 [K11672]
  ACTR8 (105585589): actin-related protein 8 [K11673]
  MCRS1 (105580377): microspherule protein 1 [K11674]
  BRD7 (105588942): bromodomain-containing protein 7 [K11723]
  SMARCA1 (105586280): SWI/SNF-related matrix-associated actin-dependent regulator of chromatin subfamily A member 1 [K11727; EC 5.6.2.-]
  BPTF (105599319): nucleosome-remodeling factor subunit BPTF [K11728]
  PBRM1 (105585569): protein polybromo-1 [K11757]
  ARID2 (105580458): AT-rich interactive domain-containing protein 2 [K11765]
  DPF2 (105577447): zinc finger protein ubi-d4 [K13196]
  BAZ2A (105587288): bromodomain adjacent to zinc finger domain protein 2A [K15224]
  SS18 (105583894): protein SSXT [K15623]
  SS18L1 (105592365): protein SSXT [K15623]
  BRD9 (105600699): bromodomain-containing protein 9 [K22184]
  PHF10 (105597505): BRG1-associated factor 45A [K22197]
  DPF1 (105594635): zinc finger protein neuro-d4/cer-d4 [K22198]
  DPF3 (105599545): zinc finger protein neuro-d4/cer-d4 [K22198]
  GATAD2B (105593473): transcriptional repressor p66 [K23194]
  GATAD2A (105601738): transcriptional repressor p66 [K23194]
  PHF6 (105586234): PHD finger protein 6 [K23310]
  BACC1 (105582836): chromatin complexes subunit BAP18 [K23406]
  BCL7A (105590976): B-cell CLL/lymphoma 7 protein [K25605]
  BCL7B (105593442): B-cell CLL/lymphoma 7 protein [K25605]
  BCL7C (105599320): B-cell CLL/lymphoma 7 protein [K25605]
  BICRA (105595211): BRD4-interacting chromatin-remodeling complex-associated protein [K25612]
  CECR2 (105591263): cat eye syndrome critical region protein 2 [K25830]
  BAZ2B (105576026): bromodomain adjacent to zinc finger domain protein 2B [K26167]
  CDK2AP1 (105591002): cyclin-dependent kinase 2-associated protein 1 [K26454]
